Pathway: Glycerolipid metabolism - Pantoea allii
KEGG pathway palt00561
Organism: Pantoea allii (Prokaryotes > Bacteria > Enterobacteria > Pantoea)
The steps and any description are KEGG's general ones. This genome's genes are matched to them by orthology.
Only part of this genome's gene assignments is listed here.
Class: Metabolism > Lipid metabolism

Reactions
  sn-Glycerol 3-phosphate => 1-Acyl-sn-glycerol 3-phosphate. sn-Glycerol 3-phosphate + Acyl-CoA <=> 1-Acyl-sn-glycerol 3-phosphate + CoA (R00851, EC 2.3.1.15). Catalysed by glycerol-3-phosphate O-acyltransferase: plsB (ACRPH8_20645).
  Glycerone => Glycerone phosphate. Phosphoenolpyruvate + Glycerone <=> Pyruvate + Glycerone phosphate (R01012, EC 2.7.1.121). Catalysed by phosphoenolpyruvate---glycerone phosphotransferase subunit DhaK: dhaK (ACRPH8_17410).
